One subsystem of AGORA2 Citrobacter freundii ERR2221339, a genome-scale metabolic model of Citrobacter freundii ERR2221339, version 2.01: 10 reactions and 10 genes.

reaction | equation | compartment | EC | gene rule | PMID
Acetyl Coenzyme A C-Acetyltransferase | 2 Acetyl-CoA ⇌ Acetoacetyl-CoA + CoA | cytosol | 2.3.1.9 | (ERR2221339.contigs.RAST.CDS.4811 or ERR2221339.contigs.RAST.CDS.3186 or ERR2221339.contigs.RAST.CDS.106) or (ERR2221339.contigs.RAST.CDS.106 or ERR2221339.contigs.RAST.CDS.3186 or ERR2221339.contigs.RAST.CDS.2535 or ERR2221339.contigs.RAST.CDS.4811) | -
anthranilate synthase | chorismate + L-glutamine → anthranilate + L-glutamate + H+ + Pyruvate | cytosol | 4.1.3.27 | ERR2221339.contigs.RAST.CDS.4523 and ERR2221339.contigs.RAST.CDS.4522 | -
anthranilate phosphoribosyltransferase | anthranilate + 5-Phospho-alpha-D-ribose 1-diphosphate → Diphosphate + N-(5-Phospho-D-ribosyl)anthranilate | cytosol | 2.4.2.18 | ERR2221339.contigs.RAST.CDS.4523 | -
phosphoribosylanthranilate isomerase | N-(5-Phospho-D-ribosyl)anthranilate ⇌ 1-(2-Carboxyphenylamino)-1-deoxy-D-ribulose 5-phosphate | cytosol | 5.3.1.24 | ERR2221339.contigs.RAST.CDS.4524 | -
indole-3-glycerol-phosphate synthase | 1-(2-Carboxyphenylamino)-1-deoxy-D-ribulose 5-phosphate + H+ → C-(3-Indolyl)-glycerol 3-phosphate + CO2 + H2O | cytosol | 4.1.1.48 | ERR2221339.contigs.RAST.CDS.4524 | -
tryptophan synthase (indoleglycerol phosphate) | C-(3-Indolyl)-glycerol 3-phosphate + L-serine → Glyceraldehyde 3-phosphate + H2O + L-tryptophan | cytosol | 4.2.1.20 | ERR2221339.contigs.RAST.CDS.4525 and ERR2221339.contigs.RAST.CDS.4526 | -
(1S,2R)-1-C-(indol-3-yl)glycerol 3-phosphate | C-(3-Indolyl)-glycerol 3-phosphate ⇌ Glyceraldehyde 3-phosphate + Indole | cytosol | 4.2.1.20 | ERR2221339.contigs.RAST.CDS.4526 and ERR2221339.contigs.RAST.CDS.4525 | -
tryptophan synthase (indole) | Indole + L-serine → H2O + L-tryptophan | cytosol | 4.2.1.122, 4.2.1.20 | ERR2221339.contigs.RAST.CDS.4525 and ERR2221339.contigs.RAST.CDS.4526 | -
Tryptophanase (L-tryptophan) irreversible | H2O + L-tryptophan → Indole + Ammonium + Pyruvate | cytosol | - | ERR2221339.contigs.RAST.CDS.3982 | -
anthranilate synthase 2 | chorismate + Ammonium → anthranilate + H2O + H+ + Pyruvate | cytosol | 4.1.3.27 | ERR2221339.contigs.RAST.CDS.4522 and ERR2221339.contigs.RAST.CDS.4523 | -

Genes: ERR2221339.contigs.RAST.CDS.4811, ERR2221339.contigs.RAST.CDS.3186, ERR2221339.contigs.RAST.CDS.106, ERR2221339.contigs.RAST.CDS.2535, ERR2221339.contigs.RAST.CDS.4523, ERR2221339.contigs.RAST.CDS.4522, ERR2221339.contigs.RAST.CDS.4524, ERR2221339.contigs.RAST.CDS.3982, ERR2221339.contigs.RAST.CDS.4525, ERR2221339.contigs.RAST.CDS.4526

Subsystem: Tryptophan metabolism